Pathway: Folate biosynthesis - Methanogenium organophilum
KEGG pathway mou00790
Organism: Methanogenium organophilum (Prokaryotes > Archaea > Methanobacteriota > Methanogenium)
Derived from the reference map by orthology, which does not show that the pathway is active here.
Class: Metabolism > Metabolism of cofactors and vitamins

Molybdenum cofactor biosynthesis, GTP => molybdenum cofactor (module M00880, complete in this genome):
Step 1: GTP => (8S)-3',8-Cyclo-7,8-dihydroguanosine 5'-triphosphate. GTP + S-Adenosyl-L-methionine + Reduced acceptor <=> (8S)-3',8-Cyclo-7,8-dihydroguanosine 5'-triphosphate + 5'-Deoxyadenosine + L-Methionine + Acceptor (R09394, EC 4.1.99.22). Catalysed by GTP 3',8-cyclase: moaA (OU421_10660).
Step 2: (8S)-3',8-Cyclo-7,8-dihydroguanosine 5'-triphosphate => Precursor Z. (8S)-3',8-Cyclo-7,8-dihydroguanosine 5'-triphosphate + H2O <=> Precursor Z + Diphosphate (R11372, EC 4.6.1.17). Catalysed by cyclic pyranopterin monophosphate synthase: moaC (OU421_01855).
Step 3: Precursor Z => Molybdopterin. Precursor Z + 2 Thiocarboxy-[sulfur-carrier protein] <=> Molybdopterin + 2 Sulfur-carrier protein (R09395, EC 2.8.1.12). Catalysed by molybdopterin synthase catalytic subunit: OU421_07375, mobB (OU421_09650).
Step 4: Molybdopterin => Adenylated molybdopterin. ATP + Molybdopterin <=> Diphosphate + Adenylated molybdopterin (R09726, EC 2.7.7.75). Catalysed by molybdopterin adenylyltransferase: OU421_06035.
Step 5: Adenylated molybdopterin => Molybdoenzyme molybdenum cofactor. Adenylated molybdopterin + Molybdate <=> Molybdoenzyme molybdenum cofactor + AMP + H2O (R09735, EC 2.10.1.1). Catalysed by molybdopterin molybdotransferase: OU421_03610, OU421_03615.

Further reactions:
  7,8-Dihydroneopterin => 6-(Hydroxymethyl)-7,8-dihydropterin. 7,8-Dihydroneopterin <=> Glycolaldehyde + 6-(Hydroxymethyl)-7,8-dihydropterin (R03504, EC 4.1.2.25). Catalysed by dihydroneopterin aldolase: OU421_12130.
  6-(Hydroxymethyl)-7,8-dihydropterin => 6-Hydroxymethyl-7,8-dihydropterin diphosphate. ATP + 6-(Hydroxymethyl)-7,8-dihydropterin <=> AMP + 6-Hydroxymethyl-7,8-dihydropterin diphosphate (R03503, EC 2.7.6.3). Catalysed by 2-amino-4-hydroxy-6-hydroxymethyldihydropteridine diphosphokinase: OU421_04325.
  6-(Hydroxymethyl)-7,8-dihydropterin => Dihydropteroate. 6-(Hydroxymethyl)-7,8-dihydropterin + 4-Aminobenzoate <=> Dihydropteroate + H2O (R03066, EC 2.5.1.15). Catalysed by dihydropteroate synthase: folP (OU421_00040).
  6-Hydroxymethyl-7,8-dihydropterin diphosphate => Dihydropteroate. 6-Hydroxymethyl-7,8-dihydropterin diphosphate + 4-Aminobenzoate <=> Diphosphate + Dihydropteroate (R03067, EC 2.5.1.15). Catalysed by dihydropteroate synthase: folP.
  7,8-Dihydroneopterin 3'-triphosphate => 6-Carboxy-5,6,7,8-tetrahydropterin. 7,8-Dihydroneopterin 3'-triphosphate + H2O <=> 6-Carboxy-5,6,7,8-tetrahydropterin + Acetaldehyde + Triphosphate (R09959, EC 4.1.2.50). Catalysed by 6-pyruvoyltetrahydropterin/6-carboxytetrahydropterin synthase: OU421_07525.
  6-Carboxy-5,6,7,8-tetrahydropterin => 7-Carboxy-7-carbaguanine. 6-Carboxy-5,6,7,8-tetrahydropterin <=> 7-Carboxy-7-carbaguanine + Ammonia (R10002, EC 4.3.99.3). Catalysed by 7-carboxy-7-deazaguanine synthase: OU421_07530.
  7-Carboxy-7-carbaguanine => 7-Cyano-7-carbaguanine. 2 ATP + Ammonia + 7-Carboxy-7-carbaguanine <=> 2 AMP + 2 Diphosphate + 7-Cyano-7-carbaguanine (R09978, EC 6.3.4.20). Catalysed by 7-cyano-7-deazaguanine synthase: queC (OU421_07535).
  7,8-Dihydroneopterin 3'-triphosphate => 6-Pyruvoyltetrahydropterin. 7,8-Dihydroneopterin 3'-triphosphate <=> 6-Pyruvoyltetrahydropterin + Triphosphate (R04286, EC 4.2.3.12). Catalysed by 6-pyruvoyltetrahydropterin/6-carboxytetrahydropterin synthase: OU421_07525.
  GTP => 7,8-Dihydroneopterin 2',3'-cyclic phosphate. GTP + H2O <=> 7,8-Dihydroneopterin 2',3'-cyclic phosphate + Formate + Diphosphate (R10348, EC 3.5.4.39). Catalysed by GTP cyclohydrolase IV: mptA (OU421_07315).
  4-(beta-D-Ribofuranosyl)aniline 5'-phosphate + 6-Hydroxymethyl-7,8-dihydropterin diphosphate => N-[(7,8-Dihydropterin-6-yl)methyl]-4-(beta-D-ribofuranosyl)aniline 5'-phosphate. 6-Hydroxymethyl-7,8-dihydropterin diphosphate + 4-(beta-D-Ribofuranosyl)aniline 5'-phosphate <=> N-[(7,8-Dihydropterin-6-yl)methyl]-4-(beta-D-ribofuranosyl)aniline 5'-phosphate + Diphosphate (R10339, EC 2.5.1.105). Catalysed by 7,8-dihydropterin-6-yl-methyl-4-(beta-D-ribofuranosyl)aminobenzene 5'-phosphate synthase: OU421_06670.
  Molybdoenzyme molybdenum cofactor => Guanylyl molybdenum cofactor. Molybdoenzyme molybdenum cofactor + GTP <=> Guanylyl molybdenum cofactor + Diphosphate (R11581, EC 2.7.7.77). Catalysed by molybdenum cofactor guanylyltransferase: OU421_09430.
  5-Phospho-alpha-D-ribose 1-diphosphate + 4-Hydroxybenzoate => 4-(beta-D-Ribofuranosyl)phenol 5'-phosphate. 5-Phospho-alpha-D-ribose 1-diphosphate + 4-Hydroxybenzoate <=> 4-(beta-D-Ribofuranosyl)phenol 5'-phosphate + CO2 + Diphosphate (R11102, EC 2.4.2.54). Catalysed by beta-ribofuranosylaminobenzene 5'-phosphate synthase: OU421_11395.

Modules complete in this genome:
  Molybdenum cofactor biosynthesis, GTP => molybdenum cofactor (M00880)
